Transport, Outer Membrane Porin in Trabulsiella odontotermitis TbO2 3 (part 1 of 2)
Subsystem of EMBL GEMs Trabulsiella odontotermitis TbO2 3, a genome-scale metabolic model of Trabulsiella odontotermitis TbO2 3. It holds 251 reactions and 14 genes.
The model file names no subsystems; reactions are grouped by the subsystem or pathway that their identifiers have in BiGG, VMH, KEGG or MetaCyc, so a group may be only a fragment of its pathway.

reaction | equation | compartment | EC | gene rule | PMID
(R)-Propane-1,2-diol transport via diffusion (extracellular to periplasm) | (R)-Propane-1,2-diol [extracellular space] <-> (R)-Propane-1,2-diol [periplasm] | several | - | WP_054177522.1 or WP_054179124.1 or WP_054179253.1 or WP_054180539.1 or WP_054180740.1 | -
23cAMP transport via diffusion (extracellular to periplasm) | 2',3'-Cyclic AMP [extracellular space] <-> 2',3'-Cyclic AMP [periplasm] | several | - | WP_054177522.1 or WP_054179124.1 or WP_054179253.1 or WP_054180539.1 or WP_054180740.1 | -
23cCMP transport via diffusion (extracellular to periplasm) | 2',3'-Cyclic CMP [extracellular space] <-> 2',3'-Cyclic CMP [periplasm] | several | - | WP_054177522.1 or WP_054179124.1 or WP_054179253.1 or WP_054180539.1 or WP_054180740.1 | -
23cGMP transport via diffusion (extracellular to periplasm) | 2',3'-Cyclic GMP [extracellular space] <-> 2',3'-Cyclic GMP [periplasm] | several | - | WP_054177522.1 or WP_054179124.1 or WP_054179253.1 or WP_054180539.1 or WP_054180740.1 | -
23cUMP transport via diffusion (extracellular to periplasm) | 2',3'-Cyclic UMP [extracellular space] <-> 2',3'-Cyclic UMP [periplasm] | several | - | WP_054177522.1 or WP_054179124.1 or WP_054179253.1 or WP_054180539.1 or WP_054180740.1 | -
2,3-diaminopropionate transport via diffusion | 2,3-diaminopropionate [extracellular space] <-> 2,3-diaminopropionate [periplasm] | several | - | WP_054177522.1 or WP_054179124.1 or WP_054179253.1 or WP_054180539.1 or WP_054180740.1 | -
Dihydroxyphenylacetaldehyde transport via diffusion (extracellular to periplasm) | 3,4-Dihydroxyphenylacetaldehyde [extracellular space] <-> 3,4-Dihydroxyphenylacetaldehyde [periplasm] | several | - | WP_054177522.1 or WP_054179124.1 or WP_054179253.1 or WP_054180539.1 or WP_054180740.1 | -
3AMP transport via diffusion (extracellular to periplasm) | 3'-AMP [extracellular space] <-> 3'-AMP [periplasm] | several | - | WP_054177522.1 or WP_054179124.1 or WP_054179253.1 or WP_054180539.1 or WP_054180740.1 | -
3CMP transport via diffusion (extracellular to periplasm) | 3'-cmp [extracellular space] <-> 3'-cmp [periplasm] | several | - | WP_054177522.1 or WP_054179124.1 or WP_054179253.1 or WP_054180539.1 or WP_054180740.1 | -
3GMP transport via diffusion (extracellular to periplasm) | 3'-GMP [extracellular space] <-> 3'-GMP [periplasm] | several | - | WP_054177522.1 or WP_054179124.1 or WP_054179253.1 or WP_054180539.1 or WP_054180740.1 | -
3 hydroxyphenylacetic acid transport via diffusion extracellular to periplasm | 3 Hydroxyphenylacetic acid [extracellular space] <-> 3 Hydroxyphenylacetic acid [periplasm] | several | - | WP_054179124.1 or WP_054179253.1 or WP_054180503.1 or WP_054180539.1 or WP_054180740.1 or WP_054180756.1 | -
3-hydroxypropionate transport via diffusion (extracellular to periplasm) | 3-Hydroxypropanoate [extracellular space] <-> 3-Hydroxypropanoate [periplasm] | several | - | WP_054179124.1 or WP_054179253.1 or WP_054180539.1 or WP_054180740.1 | -
LalaDgluMdap (tripeptide) transport via diffusion (extracellular to periplasm) | L-alanine-D-glutamate-meso-2,6-diaminoheptanedioate [extracellular space] <-> L-alanine-D-glutamate-meso-2,6-diaminoheptanedioate [periplasm] | several | - | WP_054177522.1 or WP_054179124.1 or WP_054179253.1 or WP_054180539.1 or WP_054180740.1 | -
3UMP transport via diffusion (extracellular to periplasm) | 3'-UMP [extracellular space] <-> 3'-UMP [periplasm] | several | - | WP_054177522.1 or WP_054179124.1 or WP_054179253.1 or WP_054180539.1 or WP_054180740.1 | -
4-hydroxyphenylacetaldehyde transport via diffusion (extracellular to periplasm) | 4-Hydroxyphenylacetaldehyde [extracellular space] <-> 4-Hydroxyphenylacetaldehyde [periplasm] | several | - | WP_054177522.1 or WP_054179124.1 or WP_054179253.1 or WP_054180539.1 or WP_054180740.1 | -
LalaDgluMdapDala (pentapeptide) transport via diffusion (extracellular to periplasm) | L-alanine-D-glutamate-meso-2,6-diaminoheptanedioate-D-alanine [extracellular space] <-> L-alanine-D-glutamate-meso-2,6-diaminoheptanedioate-D-alanine [periplasm] | several | - | WP_054177522.1 or WP_054179124.1 or WP_054179253.1 or WP_054180539.1 or WP_054180740.1 | -
5-Dehydro-D-gluconate transport via diffusion (extracellular to periplasm) | 5-Dehydro-D-gluconate [extracellular space] <-> 5-Dehydro-D-gluconate [periplasm] | several | - | WP_054177522.1 or WP_054179124.1 or WP_054179253.1 or WP_054180539.1 or WP_054180740.1 | -
5-Methylthio-D-ribose transport via proton diffusion (extracellular to periplasm) | 5-Methylthio-D-ribose [extracellular space] <-> 5-Methylthio-D-ribose [periplasm] | several | - | WP_054179124.1 or WP_054179253.1 or WP_054180539.1 or WP_054180740.1 | -
4-aminobutyrate transport via diffusion (extracellular to periplasm) | 4-Aminobutanoate [extracellular space] <-> 4-Aminobutanoate [periplasm] | several | - | WP_054177522.1 or WP_054179124.1 or WP_054179253.1 or WP_054180539.1 or WP_054180740.1 | -
Acetaldehyde transport via diffusion (extracellular to periplasm) | Acetaldehyde [extracellular space] <-> Acetaldehyde [periplasm] | several | - | WP_054177522.1 or WP_054179124.1 or WP_054179253.1 or WP_054180539.1 or WP_054180740.1 | -
N-acetyl-D-galactosamine 1-phosphate transport via diffusion (extracellular to periplasm) | N-Acetyl-D-galactosamine 1-phosphate [extracellular space] <-> N-Acetyl-D-galactosamine 1-phosphate [periplasm] | several | - | WP_054177522.1 or WP_054179124.1 or WP_054179253.1 or WP_054180539.1 or WP_054180740.1 | -
N-acetyl-D-galactosamine transport via diffusion (extracellular to periplasm) | N-Acetyl-D-galactosamine [extracellular space] <-> N-Acetyl-D-galactosamine [periplasm] | several | - | WP_054177522.1 or WP_054179124.1 or WP_054179253.1 or WP_054180539.1 or WP_054180740.1 | -
N-acetyl-D-glucosamine 1-phosphate transport via diffusion (extracellular to periplasm) | N-Acetyl-D-glucosamine 1-phosphate [extracellular space] <-> N-Acetyl-D-glucosamine 1-phosphate [periplasm] | several | - | WP_054177522.1 or WP_054179124.1 or WP_054179253.1 or WP_054180539.1 or WP_054180740.1 | -
N-Acetyl-D-glucosamine transport via diffusion (extracellular to periplasm) | N-Acetyl-D-glucosamine [extracellular space] <-> N-Acetyl-D-glucosamine [periplasm] | several | - | WP_054177522.1 or WP_054179124.1 or WP_054179253.1 or WP_054180539.1 or WP_054180740.1 | -
N-acetyl-D-mannosamine transport via diffusion (extracellular to periplasm) | N-Acetyl-D-mannosamine [extracellular space] <-> N-Acetyl-D-mannosamine [periplasm] | several | - | WP_054177522.1 or WP_054179124.1 or WP_054179253.1 or WP_054180539.1 or WP_054180740.1 | -
N-acetylmuramate transport via diffusion (extracellular to periplasm) | N-Acetylmuramate [extracellular space] -> N-Acetylmuramate [periplasm] | several | - | WP_054177522.1 or WP_054179124.1 or WP_054179253.1 or WP_054180539.1 or WP_054180740.1 | -
O-Acetyl-L-serine transport via diffusion (extracellular to periplasm) | O-Acetyl-L-serine [extracellular space] <-> O-Acetyl-L-serine [periplasm] | several | - | WP_054177522.1 or WP_054179124.1 or WP_054179253.1 or WP_054180539.1 or WP_054180740.1 | -
Acetate transport via diffusion (extracellular to periplasm) | Acetate [extracellular space] <-> Acetate [periplasm] | several | - | WP_054177522.1 or WP_054177799.1 or WP_054179124.1 or WP_054179253.1 or WP_054180539.1 or WP_054180740.1 or WP_054180883.1 | -
Adenine transport via diffusion (extracellular to periplasm) | Adenine [extracellular space] <-> Adenine [periplasm] | several | - | WP_054177522.1 or WP_054179124.1 or WP_054179253.1 or WP_054180539.1 or WP_054180740.1 | -
Agmatine transport via diffusion (extracellular to periplasm) | Agmatine [extracellular space] <-> Agmatine [periplasm] | several | - | WP_054177522.1 or WP_054179124.1 or WP_054179253.1 or WP_054180539.1 or WP_054180740.1 | -
Alpha-ketoglutarate transport via diffusion (extracellular to periplasm) | 2-Oxoglutarate [extracellular space] <-> 2-Oxoglutarate [periplasm] | several | - | WP_054177522.1 or WP_054179124.1 or WP_054179253.1 or WP_054180539.1 or WP_054180740.1 | -
D-alanyl-D-alanine (DalaDala) transport via diffusion (extracellular to periplasm) | D-Alanyl-D-alanine [extracellular space] <-> D-Alanyl-D-alanine [periplasm] | several | - | WP_054177522.1 or WP_054179124.1 or WP_054179253.1 or WP_054180539.1 or WP_054180740.1 | -
L-alanine transport via diffusion (extracellular to periplasm) | L-Alanine [extracellular space] <-> L-Alanine [periplasm] | several | - | WP_054177522.1 or WP_054179124.1 or WP_054179253.1 or WP_054180539.1 or WP_054180740.1 | -
AMP transport via diffusion (extracellular to periplasm) | AMP [extracellular space] <-> AMP [periplasm] | several | - | WP_054177522.1 or WP_054179124.1 or WP_054179253.1 or WP_054180539.1 or WP_054180740.1 | -
GlcNAc-anhMurNAc transport via diffusion (extracellular to periplasm) | N-Acetyl-D-glucosamine(anhydrous)N-Acetylmuramic acid [extracellular space] <-> N-Acetyl-D-glucosamine(anhydrous)N-Acetylmuramic acid [periplasm] | several | - | WP_054177522.1 or WP_054179124.1 or WP_054179253.1 or WP_054180539.1 or WP_054180740.1 | -
L-arabinose transport via diffusion (extracellular to periplasm) | L-Arabinose [extracellular space] <-> L-Arabinose [periplasm] | several | - | WP_054177522.1 or WP_054179124.1 or WP_054179253.1 or WP_054180539.1 or WP_054180740.1 | -
Arbutin transport via diffusion (extracellular to periplasm) | Arbutin [extracellular space] -> Arbutin [periplasm] | several | - | WP_054179124.1 or WP_054179253.1 or WP_054180539.1 or WP_054180740.1 | -
L-arginine transport via diffusion (extracellular to periplasm) | L-Arginine [extracellular space] <-> L-Arginine [periplasm] | several | - | WP_054177522.1 or WP_054179124.1 or WP_054179253.1 or WP_054180539.1 or WP_054180740.1 | -
L-ascorbate transport via diffusion (extracellular to periplasm) | L-Ascorbate [extracellular space] <-> L-Ascorbate [periplasm] | several | - | WP_054177522.1 or WP_054179124.1 or WP_054179253.1 or WP_054180539.1 or WP_054180740.1 | -
L-asparagine transport via diffusion (extracellular to periplasm) | L-Asparagine [extracellular space] <-> L-Asparagine [periplasm] | several | - | WP_054177522.1 or WP_054179124.1 or WP_054179253.1 or WP_054180539.1 or WP_054180740.1 | -
Arsenite transport via diffusion (extracellular to periplasm) | Arsenite [extracellular space] <-> Arsenite [periplasm] | several | - | WP_054177522.1 or WP_054179124.1 or WP_054179253.1 or WP_054180539.1 or WP_054180740.1 | -
L-aspartate transport via diffusion (extracellular to periplasm) | L-Aspartate [extracellular space] <-> L-Aspartate [periplasm] | several | - | WP_054177522.1 or WP_054179124.1 or WP_054179253.1 or WP_054180539.1 or WP_054180740.1 | -
Beta-alanine transport via diffusion (extracellular to periplasm) | Beta-Alanine [extracellular space] <-> Beta-Alanine [periplasm] | several | - | WP_054177522.1 or WP_054179124.1 or WP_054179253.1 or WP_054180539.1 or WP_054180740.1 | -
Butanesulfonate transport via diffusion (extracellular to periplasm) | Butanesulfonate [extracellular space] <-> Butanesulfonate [periplasm] | several | - | WP_054177522.1 or WP_054177799.1 or WP_054179124.1 or WP_054179253.1 or WP_054180539.1 or WP_054180740.1 or WP_054180883.1 | -
Butyrate transport via diffusion (extracellular to periplasm) | Butyrate (n-C4:0) [extracellular space] <-> Butyrate (n-C4:0) [periplasm] | several | - | WP_054177522.1 or WP_054177799.1 or WP_054179124.1 or WP_054179253.1 or WP_054180539.1 or WP_054180740.1 or WP_054180883.1 | -
Calcium (Ca+2) transport via diffusion (extracellular to periplasm) | Calcium [extracellular space] <-> Calcium [periplasm] | several | 3.6.3.8 | WP_054177522.1 or WP_054177799.1 or WP_054179124.1 or WP_054179253.1 or WP_054180539.1 or WP_054180740.1 or WP_054180883.1 | -
Cadmium (Cd+2) transport via diffusion (extracellular to periplasm) | Cadmium [extracellular space] <-> Cadmium [periplasm] | several | - | WP_054177522.1 or WP_054177799.1 or WP_054179124.1 or WP_054179253.1 or WP_054180539.1 or WP_054180740.1 or WP_054180883.1 | -
L-Cysteinylglycine transport via diffusion (extracellular to periplasm) | Cys-Gly [extracellular space] <-> Cys-Gly [periplasm] | several | - | WP_054177522.1 or WP_054179124.1 or WP_054179253.1 or WP_054180539.1 or WP_054180740.1 | -
Choline transport via diffusion (extracellular to periplasm) | Choline [extracellular space] <-> Choline [periplasm] | several | - | WP_054177522.1 or WP_054179124.1 or WP_054179253.1 or WP_054180539.1 or WP_054180740.1 | -
Chitobiose transport via diffusion (extracellular to periplasm) | N,N'-diacetylchitobiose [extracellular space] <-> N,N'-diacetylchitobiose [periplasm] | several | - | WP_054179124.1 or WP_054179253.1 or WP_054180539.1 or WP_054180740.1 | -
Cellobiose transport transport via diffusion extracellular to periplasm | Cellobiose [extracellular space] <-> Cellobiose [periplasm] | several | - | WP_054179124.1 or WP_054179253.1 or WP_054180503.1 or WP_054180539.1 or WP_054180740.1 or WP_054180756.1 | -
Cellobiose transport via permease | Cellobiose [periplasm] -> Cellobiose [cytosol] | several | - | - | -
Chloride (Cl-1) transport via diffusion (extracellular to periplasm) | Chloride [extracellular space] <-> Chloride [periplasm] | several | - | WP_054177522.1 or WP_054177799.1 or WP_054179124.1 or WP_054179253.1 or WP_054180539.1 or WP_054180740.1 or WP_054180883.1 | -
CMP transport via diffusion (extracellular to periplasm) | CMP [extracellular space] <-> CMP [periplasm] | several | - | WP_054177522.1 or WP_054179124.1 or WP_054179253.1 or WP_054180539.1 or WP_054180740.1 | -
Chloramphenicol transport via diffusion (extracellular to periplasm) | Chloramphenicol [extracellular space] <-> Chloramphenicol [periplasm] | several | - | WP_054179124.1 or WP_054179253.1 or WP_054180539.1 or WP_054180740.1 | -
CO2 transport via diffusion (extracellular to periplasm) | CO2 [extracellular space] <-> CO2 [periplasm] | several | - | WP_054177522.1 or WP_054177799.1 or WP_054179124.1 or WP_054179253.1 or WP_054180539.1 or WP_054180740.1 or WP_054180883.1 | -
Cobalt (Co+2) transport via diffusion (extracellular to periplasm) | Co2+ [extracellular space] <-> Co2+ [periplasm] | several | - | WP_054177522.1 or WP_054177799.1 or WP_054179124.1 or WP_054179253.1 or WP_054180539.1 or WP_054180740.1 or WP_054180883.1 | -
L-carnitine transport via diffusion (extracellular to periplasm) | L-Carnitine [extracellular space] <-> L-Carnitine [periplasm] | several | - | WP_054177522.1 or WP_054179124.1 or WP_054179253.1 or WP_054180539.1 or WP_054180740.1 | -
Copper (Cu+2) transport via diffusion (extracellular to periplasm) | Cu2+ [extracellular space] <-> Cu2+ [periplasm] | several | - | WP_054177522.1 or WP_054177799.1 or WP_054179124.1 or WP_054179253.1 or WP_054180539.1 or WP_054180740.1 or WP_054180883.1 | -
Copper (Cu+1) transport via diffusion (extracellular to periplasm) | Cu+ [extracellular space] <-> Cu+ [periplasm] | several | - | WP_054177522.1 or WP_054177799.1 or WP_054179124.1 or WP_054179253.1 or WP_054180539.1 or WP_054180740.1 or WP_054180883.1 | -
Cyanide transport via diffusion (extracellular to periplasm) | Hydrogen cyanide [extracellular space] <-> Hydrogen cyanide [periplasm] | several | - | WP_054177522.1 or WP_054179124.1 or WP_054179253.1 or WP_054180539.1 or WP_054180740.1 | -
Cyanate transport via diffusion (extracellular to periplasm) | Cyanate [extracellular space] <-> Cyanate [periplasm] | several | - | WP_054177522.1 or WP_054179124.1 or WP_054179253.1 or WP_054180539.1 or WP_054180740.1 | -
D-cysteine transport via diffusion (extracellular to periplasm) | D-Cysteine [extracellular space] <-> D-Cysteine [periplasm] | several | - | WP_054177522.1 or WP_054179124.1 or WP_054179253.1 or WP_054180539.1 or WP_054180740.1 | -
L-cysteine transport via diffusion (extracellular to periplasm) | L-Cysteine [extracellular space] <-> L-Cysteine [periplasm] | several | - | WP_054177522.1 or WP_054179124.1 or WP_054179253.1 or WP_054180539.1 or WP_054180740.1 | -
Cytidine transport via diffusion (extracellular to periplasm) | Cytidine [extracellular space] <-> Cytidine [periplasm] | several | - | WP_054177522.1 or WP_054179124.1 or WP_054179253.1 or WP_054180539.1 or WP_054180740.1 | -
D-Alanine transport via diffusion (extracellular to periplasm) | D-Alanine [extracellular space] <-> D-Alanine [periplasm] | several | - | WP_054177522.1 or WP_054179124.1 or WP_054179253.1 or WP_054180539.1 or WP_054180740.1 | -
DAMP transport via diffusion (extracellular to periplasm) | DAMP [extracellular space] <-> DAMP [periplasm] | several | - | WP_054177522.1 or WP_054179124.1 or WP_054179253.1 or WP_054180539.1 or WP_054180740.1 | -
1,5-Diaminopentane transport via diffusion (extracellular to periplasm) | 1,5-Diaminopentane [extracellular space] <-> 1,5-Diaminopentane [periplasm] | several | - | WP_054177522.1 or WP_054179124.1 or WP_054179253.1 or WP_054180539.1 or WP_054180740.1 | -
D-arabinose transport via diffusion (extracellular to periplasm) | D Arabinose [extracellular space] <-> D Arabinose [periplasm] | several | - | WP_054179124.1 or WP_054179253.1 or WP_054180503.1 or WP_054180539.1 or WP_054180740.1 or WP_054180756.1 | -
Decanoate transport via diffusion (extracellular to periplasm) | Decanoate (n-C10:0) [extracellular space] <-> Decanoate (n-C10:0) [periplasm] | several | - | WP_054177522.1 or WP_054179124.1 or WP_054179253.1 or WP_054180539.1 or WP_054180740.1 | -
DCMP transport via diffusion (extracellular to periplasm) | DCMP [extracellular space] <-> DCMP [periplasm] | several | - | WP_054177522.1 or WP_054179124.1 or WP_054179253.1 or WP_054180539.1 or WP_054180740.1 | -
2-dehydro-3-deoxy-D-gluconate transport via diffusion (extracellular to periplasm) | 2-Dehydro-3-deoxy-D-gluconate [extracellular space] <-> 2-Dehydro-3-deoxy-D-gluconate [periplasm] | several | - | WP_054177522.1 or WP_054179124.1 or WP_054179253.1 or WP_054180539.1 or WP_054180740.1 | -
DGMP transport via diffusion (extracellular to periplasm) | DGMP [extracellular space] <-> DGMP [periplasm] | several | - | WP_054177522.1 or WP_054179124.1 or WP_054179253.1 or WP_054180539.1 or WP_054180740.1 | -
Deoxyguanosine transport via diffusion (extracellular to periplasm) | Deoxyguanosine [extracellular space] <-> Deoxyguanosine [periplasm] | several | - | WP_054177522.1 or WP_054179124.1 or WP_054179253.1 or WP_054180539.1 or WP_054180740.1 | -
DIMP transport via diffusion (extracellular to periplasm) | DIMP [extracellular space] <-> DIMP [periplasm] | several | - | WP_054177522.1 or WP_054179124.1 or WP_054179253.1 or WP_054180539.1 or WP_054180740.1 | -
Deoxyinosine transport via diffusion (extracellular to periplasm) | Deoxyinosine [extracellular space] <-> Deoxyinosine [periplasm] | several | - | WP_054177522.1 or WP_054179124.1 or WP_054179253.1 or WP_054180539.1 or WP_054180740.1 | -
D-lactate transport via diffusion (extracellular to periplasm) | D-Lactate [extracellular space] <-> D-Lactate [periplasm] | several | - | WP_054177522.1 or WP_054179124.1 or WP_054179253.1 or WP_054180539.1 or WP_054180740.1 | -
Dimethyl sulfoxide transport via diffusion (extracellular to periplasm) | Dimethyl sulfoxide [extracellular space] <-> Dimethyl sulfoxide [periplasm] | several | - | WP_054177522.1 or WP_054179124.1 or WP_054179253.1 or WP_054180539.1 or WP_054180740.1 | -
Dimethyl sulfide transport via diffusion (extracellular to periplasm) | Dimethyl sulfide [extracellular space] <-> Dimethyl sulfide [periplasm] | several | - | WP_054177522.1 or WP_054179124.1 or WP_054179253.1 or WP_054180539.1 or WP_054180740.1 | -
Dopamine transport via diffusion (extracellular to periplasm) | Dopamine [extracellular space] <-> Dopamine [periplasm] | several | - | WP_054177522.1 or WP_054179124.1 or WP_054179253.1 or WP_054180539.1 or WP_054180740.1 | -
Doxorubicin transport via diffusion (extracellular to periplasm) | Doxorubicin [extracellular space] <-> Doxorubicin [periplasm] | several | - | WP_054179124.1 or WP_054179253.1 or WP_054180539.1 or WP_054180740.1 | -
Deoxyribose transport via diffusion extracellular to periplasm | Deoxyribose [extracellular space] <-> Deoxyribose [periplasm] | several | - | WP_054179253.1 or WP_054180503.1 or WP_054180539.1 or WP_054180740.1 | -
D-serine transport via diffusion (extracellular to periplasm) | D-Serine [extracellular space] <-> D-Serine [periplasm] | several | - | WP_054177522.1 or WP_054179124.1 or WP_054179253.1 or WP_054180539.1 or WP_054180740.1 | -
DTMP transport via diffusion (extracellular to periplasm) | DTMP [extracellular space] <-> DTMP [periplasm] | several | - | WP_054177522.1 or WP_054179124.1 or WP_054179253.1 or WP_054180539.1 or WP_054180740.1 | -
DUMP transport via diffusion (extracellular to periplasm) | DUMP [extracellular space] <-> DUMP [periplasm] | several | - | WP_054177522.1 or WP_054179124.1 or WP_054179253.1 or WP_054180539.1 or WP_054180740.1 | -
Ethanolamine transport via diffusion (extracellular) | Ethanolamine [extracellular space] <-> Ethanolamine [periplasm] | several | - | WP_054177522.1 or WP_054179124.1 or WP_054179253.1 or WP_054180539.1 or WP_054180740.1 | -
Ethanesulfonate transport via diffusion (extracellular to periplasm) | Ethanesulfonate [extracellular space] <-> Ethanesulfonate [periplasm] | several | - | WP_054177522.1 or WP_054177799.1 or WP_054179124.1 or WP_054179253.1 or WP_054180539.1 or WP_054180740.1 or WP_054180883.1 | -
Ethanol transport via diffusion (extracellular to periplasm) | Ethanol [extracellular space] <-> Ethanol [periplasm] | several | - | WP_054177522.1 or WP_054177799.1 or WP_054179124.1 or WP_054179253.1 or WP_054180539.1 or WP_054180740.1 or WP_054180883.1 | -
Formaldehyde transport via diffusion (extracellular to periplasm) | Formaldehyde [extracellular space] <-> Formaldehyde [periplasm] | several | - | WP_054177522.1 or WP_054179124.1 or WP_054179253.1 or WP_054180539.1 or WP_054180740.1 | -
Iron (II) transport via diffusion (extracellular to periplasm) | Fe2+ [extracellular space] <-> Fe2+ [periplasm] | several | - | WP_054177522.1 or WP_054177799.1 or WP_054179124.1 or WP_054179253.1 or WP_054180539.1 or WP_054180740.1 or WP_054180883.1 | -
Iron (III) transport via diffusion (extracellular to periplasm) | Fe3+ [extracellular space] <-> Fe3+ [periplasm] | several | - | WP_054177522.1 or WP_054177799.1 or WP_054179124.1 or WP_054179253.1 or WP_054180539.1 or WP_054180740.1 or WP_054180883.1 | -
Formamide transport via diffusion extracellular to periplasm | Formamide [extracellular space] <-> Formamide [periplasm] | several | - | WP_054179253.1 or WP_054180503.1 or WP_054180539.1 or WP_054180740.1 | -
Formate transport via diffusion (extracellular to periplasm) | Formate [extracellular space] <-> Formate [periplasm] | several | - | WP_054177522.1 or WP_054177799.1 or WP_054179124.1 or WP_054179253.1 or WP_054180539.1 or WP_054180740.1 or WP_054180883.1 | -
D-fructose transport via diffusion (extracellular to periplasm) | D-Fructose [extracellular space] <-> D-Fructose [periplasm] | several | - | WP_054177522.1 or WP_054179124.1 or WP_054179253.1 or WP_054180539.1 or WP_054180740.1 | -
D-fructuronate transport via diffusion (extracellular) | D-Fructuronate [extracellular space] <-> D-Fructuronate [periplasm] | several | - | WP_054177522.1 or WP_054179124.1 or WP_054179253.1 or WP_054180539.1 or WP_054180740.1 | -
L-fucose transport via diffusion (extracellular to periplasm) | L-Fucose [extracellular space] <-> L-Fucose [periplasm] | several | - | WP_054177522.1 or WP_054179124.1 or WP_054179253.1 or WP_054180539.1 or WP_054180740.1 | -
Fumarate transport via diffusion (extracellular to periplasm) | Fumarate [extracellular space] <-> Fumarate [periplasm] | several | - | WP_054177522.1 or WP_054179124.1 or WP_054179253.1 or WP_054180539.1 or WP_054180740.1 | -
Fusidic acid transport via diffusion (extracellular to periplasm) | Fusidic acid [extracellular space] <-> Fusidic acid [periplasm] | several | - | WP_054179124.1 or WP_054179253.1 or WP_054180539.1 or WP_054180740.1 | -
D-glucose 1-phosphate transport via diffusion | D-Glucose 1-phosphate [extracellular space] <-> D-Glucose 1-phosphate [periplasm] | several | - | WP_054177522.1 or WP_054179124.1 or WP_054179253.1 or WP_054180539.1 or WP_054180740.1 | -
Glycero-3-phosphocholine transport via diffusion (extracellular to periplasm) | Sn-Glycero-3-phosphocholine [extracellular space] <-> Sn-Glycero-3-phosphocholine [periplasm] | several | - | WP_054177522.1 or WP_054179124.1 or WP_054179253.1 or WP_054180539.1 or WP_054180740.1 | -
Glycero-3-phosphoethanolamine transport via diffusion (extracellular to periplasm) | Sn-Glycero-3-phosphoethanolamine [extracellular space] <-> Sn-Glycero-3-phosphoethanolamine [periplasm] | several | - | WP_054177522.1 or WP_054179124.1 or WP_054179253.1 or WP_054180539.1 or WP_054180740.1 | -
Glycerophoglycerol transport via diffusion (extracellular to periplasm) | Glycerophosphoglycerol [extracellular space] <-> Glycerophosphoglycerol [periplasm] | several | - | WP_054177522.1 or WP_054179124.1 or WP_054179253.1 or WP_054180539.1 or WP_054180740.1 | -
Glycero-3-phospho-1-inositol transport via diffusion (extracellular to periplasm) | Sn-Glycero-3-phospho-1-inositol [extracellular space] <-> Sn-Glycero-3-phospho-1-inositol [periplasm] | several | - | WP_054177522.1 or WP_054179124.1 or WP_054179253.1 or WP_054180539.1 or WP_054180740.1 | -
Glycerophosphserine transport via diffusion (extracellular to periplasm) | Glycerophosphoserine [extracellular space] <-> Glycerophosphoserine [periplasm] | several | - | WP_054177522.1 or WP_054179124.1 or WP_054179253.1 or WP_054180539.1 or WP_054180740.1 | -
D-galactose 1-phosphate transport via diffusion (extracellular to periplasm) | Alpha-D-Galactose 1-phosphate [extracellular space] <-> Alpha-D-Galactose 1-phosphate [periplasm] | several | - | WP_054177522.1 or WP_054179124.1 or WP_054179253.1 or WP_054180539.1 or WP_054180740.1 | -
Beta D-galactose transport via diffusion (extracellular to periplasm) | Beta D-Galactose [extracellular space] <-> Beta D-Galactose [periplasm] | several | - | WP_054177522.1 or WP_054179124.1 or WP_054179253.1 or WP_054180539.1 or WP_054180740.1 | -
L-galactonate transport via diffusion (extracellular to periplasm) | L-Galactonate [extracellular space] <-> L-Galactonate [periplasm] | several | - | WP_054177522.1 or WP_054179124.1 or WP_054179253.1 or WP_054180539.1 or WP_054180740.1 | -
D-galactonate transport via diffusion (extracellular to periplasm) | D-Galactonate [extracellular space] <-> D-Galactonate [periplasm] | several | - | WP_054177522.1 or WP_054179124.1 or WP_054179253.1 or WP_054180539.1 or WP_054180740.1 | -
D-galactarte transport via diffusion (extracellular to periplasm) | D-Galactarate [extracellular space] <-> D-Galactarate [periplasm] | several | - | WP_054177522.1 or WP_054179124.1 or WP_054179253.1 or WP_054180539.1 or WP_054180740.1 | -
D-galactose transport via diffusion (extracellular to periplasm) | D-Galactose [extracellular space] <-> D-Galactose [periplasm] | several | - | WP_054177522.1 or WP_054179124.1 or WP_054179253.1 or WP_054180539.1 or WP_054180740.1 | -
Galactitol transport via diffusion (extracellular to periplasm) | Galactitol [extracellular space] <-> Galactitol [periplasm] | several | - | WP_054177522.1 or WP_054179124.1 or WP_054179253.1 or WP_054180539.1 or WP_054180740.1 | -
D-galacturonate transport via diffusion (extracellular to periplasm) | D-Galacturonate [extracellular space] <-> D-Galacturonate [periplasm] | several | - | WP_054177522.1 or WP_054177799.1 or WP_054179124.1 or WP_054179253.1 or WP_054180539.1 or WP_054180740.1 or WP_054180883.1 | -
D-glucosamine 6-phosphate transport via diffusion (extracellular to periplasm) | D-Glucosamine 6-phosphate [extracellular space] <-> D-Glucosamine 6-phosphate [periplasm] | several | - | WP_054177522.1 or WP_054179124.1 or WP_054179253.1 or WP_054180539.1 or WP_054180740.1 | -
D-glucosamine transport via diffusion (extracellular to periplasm) | D-Glucosamine [extracellular space] <-> D-Glucosamine [periplasm] | several | - | WP_054177522.1 or WP_054179124.1 or WP_054179253.1 or WP_054180539.1 or WP_054180740.1 | -
GDP transport via diffusion (extracellular to periplasm) | GDP [extracellular space] <-> GDP [periplasm] | several | - | WP_054177522.1 or WP_054179124.1 or WP_054179253.1 or WP_054180539.1 or WP_054180740.1 | -
D-gluconate transport via diffusion (extracellular to periplasm) | D-Gluconate [extracellular space] <-> D-Gluconate [periplasm] | several | - | WP_054177522.1 or WP_054179124.1 or WP_054179253.1 or WP_054180539.1 or WP_054180740.1 | -
D-glucarate transport via diffusion (extracellular to periplasm) | D-Glucarate [extracellular space] <-> D-Glucarate [periplasm] | several | - | WP_054177522.1 or WP_054179124.1 or WP_054179253.1 or WP_054180539.1 or WP_054180740.1 | -
Glucose transport via diffusion (extracellular to periplasm) | D-Glucose [extracellular space] <-> D-Glucose [periplasm] | several | - | WP_038158459.1 or WP_054177522.1 or WP_054179124.1 or WP_054179253.1 or WP_054180539.1 or WP_054180740.1 | -
D-glucuronate 1-phosphate transport via diffusion (extracellular to periplasm) | D-Glucuronate 1-phosphate [extracellular space] <-> D-Glucuronate 1-phosphate [periplasm] | several | - | WP_054177522.1 or WP_054179124.1 or WP_054179253.1 or WP_054180539.1 or WP_054180740.1 | -
D-glucuronat transport via diffusion (extracellular to periplasm) | D-Glucuronate [extracellular space] <-> D-Glucuronate [periplasm] | several | - | WP_054177522.1 or WP_054177799.1 or WP_054179124.1 or WP_054179253.1 or WP_054180539.1 or WP_054180740.1 or WP_054180883.1 | -
L-glutamine transport via diffusion (extracellular to periplasm) | L-Glutamine [extracellular space] <-> L-Glutamine [periplasm] | several | - | WP_054177522.1 or WP_054179124.1 or WP_054179253.1 or WP_054180539.1 or WP_054180740.1 | -
L-glutamate transport via diffusion (extracellular to periplasm) | L-Glutamate [extracellular space] <-> L-Glutamate [periplasm] | several | - | WP_054177522.1 or WP_054179124.1 or WP_054179253.1 or WP_054180539.1 or WP_054180740.1 | -
Glyceraldehyde transport via diffusion (extracellular to periplasm) | D-Glyceraldehyde [extracellular space] <-> D-Glyceraldehyde [periplasm] | several | - | WP_054177522.1 or WP_054179124.1 or WP_054179253.1 or WP_054180539.1 or WP_054180740.1 | -
Glycine betaine transport via diffusion (extracellular to periplasm) | Glycine betaine [extracellular space] <-> Glycine betaine [periplasm] | several | - | WP_054177522.1 or WP_054179124.1 or WP_054179253.1 or WP_054180539.1 or WP_054180740.1 | -
Glycerol-2-phosphate transport via diffusion (extracellular to periplasm) | Glycerol 2-phosphate [extracellular space] <-> Glycerol 2-phosphate [periplasm] | several | - | WP_054177522.1 or WP_054179124.1 or WP_054179253.1 or WP_054180539.1 or WP_054180740.1 | -